AGORA2 Oribacterium sinus F0268: Methionine and cysteine metabolism
Organism: Oribacterium sinus F0268
19 reactions and 23 genes.
Reactions are grouped by the subsystem they have in other AGORA2 strains.

1. O-Acetyl-L-homoserine acetate-lyase (AHSERL3), EC 2.5.1.49
   O-Acetyl-L-homoserine + Reduced thioredoxin + thiosulfate(2-) ⇌ Acetate + H+ + L-homocysteine + Sulfite + Oxidized thioredoxin  (cytoplasm)
   Genes: 585501.3.peg.1324 or 585501.3.peg.689

2. cysteine synthase (Thiosulfate) (CYSS3r), EC 2.5.1.47
   O-Acetyl-L-serine + Reduced thioredoxin + thiosulfate(2-) ⇌ Acetate + L-cysteine + H+ + Sulfite + Oxidized thioredoxin  (cytoplasm)
   Genes: 585501.3.peg.1980

3. Cysteine Desulfhydrase (CYSDS), EC 4.4.1.1
   L-cysteine + H2O → Hydrogen sulfide + Ammonium + Pyruvate  (cytoplasm)
   Genes: g.2530.peg.706

4. O-acetylhomoserine (thiol)-lyase (AHSERL2), EC 2.5.1.49
   O-Acetyl-L-homoserine + Hydrogen sulfide → Acetate + H+ + L-homocysteine  (cytoplasm)
   Genes: 585501.3.1324.peg or 585501.3.689.peg

5. Cystathionine Beta-Synthase (CYSTS), EC 4.2.1.22
   L-homocysteine + L-serine → L-cystathionine + H2O  (cytoplasm)
   Genes: 585501.3.1980_5.peg

6. Cystathionine G-Lyase (CYSTGL), EC 4.4.1.1
   L-cystathionine + H2O → 2-Oxobutanoate + L-cysteine + Ammonium  (cytoplasm)
   Genes: g.2530.peg.706

7. cystathionine b-lyase (CYSTL), EC 4.4.1.8
   L-cystathionine + H2O → L-homocysteine + Ammonium + Pyruvate  (cytoplasm)
   Genes: 585501.3.1397_18.peg

8. 5 methyltetrahydropteroyltriglutamate homocysteine S methyltransferase (MTHPTGHM), EC 2.1.1.14
   5 Methyltetrahydropteroyltri L glutamate + L-homocysteine → L-methionine + Tetrahydropteroyltri L glutamate  (cytoplasm)
   Genes: 585501.3.1019_18.peg or 585501.3.1552_18.peg

9. Methionine Adenosyltransferase (METAT), EC 2.5.1.6
   ATP + H2O + L-methionine → S-Adenosyl-L-methionine + phosphate + Diphosphate  (cytoplasm)
   Genes: g.2530.peg.1343

10. Methyltransferase (5MTHCYST), EC 2.1.1.-
   5 Methyltetrahydropteroyltri L glutamate + S-Adenosyl-L-homocysteine + H+ ⇌ S-Adenosyl-L-methionine + Tetrahydropteroyltri L glutamate  (cytoplasm)
   Genes: g.2530.peg.826 or g.2530.peg.443

11. S-Adenosyl-L-methionine DNA cytosine-5--methyltransferase (AMETDNAMT)
   S-Adenosyl-L-methionine + DNA cytosine → S-Adenosyl-L-homocysteine + DNA 5-methylcytosine + H+  (cytoplasm)
   Genes: g.2530.peg.657

12. S-adenosylhomocysteine nucleosidase reversible (AHCYSNS_r), EC 3.2.2.9
   S-Adenosyl-L-homocysteine + H2O ⇌ Adenine + S-Ribosyl-L-homocysteine  (cytoplasm)
   Genes: g.2530.peg.1385 and g.2530.peg.1385

13. S-ribosylhomocysteine cleavage enzyme (RHCCE), EC 4.4.1.21
   S-Ribosyl-L-homocysteine → 4,5-dihydroxy-2,3-pentanedione + L-homocysteine  (cytoplasm)
   Genes: g.2530.peg.1316

14. L-methionine-S-oxide reductase, reversible (METSOXR1r), EC 1.8.4.13, 1.8.4.14
   L-Methionine Sulfoxide + Reduced thioredoxin ⇌ H2O + L-methionine + Oxidized thioredoxin  (cytoplasm)
   Genes: g.2530.peg.317

15. cysteine synthase (CYSS), EC 2.5.1.47
   O-Acetyl-L-serine + Hydrogen sulfide → Acetate + L-cysteine + H+  (cytoplasm)
   Genes: 585501.3.1980_5.peg

16. O-succinylhomoserine lyase (H2S), irreversible (SHSL2), EC 4.2.99.9
   Hydrogen sulfide + O-Succinyl-L-homoserine → H+ + L-homocysteine + Succinate  (cytoplasm)
   Genes: g.2530.peg.1315 or g.2530.peg.339

17. homoserine O-succinyltransferase (HSST), EC 2.3.1.46
   L-homoserine + Succinyl-CoA → CoA + O-Succinyl-L-homoserine  (cytoplasm)
   Genes: 585501.3.1886.peg

18. 3-Mercaptolactate:NAD+ Oxidoreductase (MCLOR), EC 1.1.1.27
   3-Mercaptolactate + NAD+ ⇌ H+ + 3-mercaptopyruvate + NADH  (cytoplasm)
   Genes: g.2530.peg.2157

19. L-Serine Ammonia-Lyase Ec:4.3.1.17 (r0060)
   L-serine → Ammonium + Pyruvate  (cytoplasm)
   Genes: g.2530.peg.295 and g.2530.peg.291

Genes: g.2530.peg.826, g.2530.peg.443, g.2530.peg.1385, 585501.3.1324.peg, 585501.3.689.peg, 585501.3.peg.1324, 585501.3.peg.689, g.2530.peg.657, g.2530.peg.706, 585501.3.1980_5.peg, 585501.3.peg.1980, 585501.3.1397_18.peg, 585501.3.1886.peg, g.2530.peg.2157, g.2530.peg.1343, g.2530.peg.317, 585501.3.1019_18.peg, 585501.3.1552_18.peg, g.2530.peg.1316, g.2530.peg.1315, g.2530.peg.339, g.2530.peg.295, g.2530.peg.291